Protoporphyrin-IX biosynthesis in Kluyvera genomosp. 3

Class: Porphyrin-containing compound metabolism. Proteins placed by automatic annotation (unreviewed entries).

Sub-pathway: 5-aminolevulinate from L-glutamyl-tRNA(Glu)
Step 1 of 2: glutamyl-tRNA reductase (EC 1.2.1.70). Genes: hemA (GY169_10495, A0A6G9RLN2)
  (S)-4-amino-5-oxopentanoate + tRNA(Glu) + NADP(+) = L-glutamyl-tRNA(Glu) + NADPH + H(+) [RHEA:12344]
Step 2 of 2: glutamate-1-semialdehyde 2,1-aminomutase (EC 5.4.3.8). Genes: hemL (GY169_19210, A0A6G9RRA0)
  (S)-4-amino-5-oxopentanoate = 5-aminolevulinate [RHEA:14265]

Sub-pathway: coproporphyrinogen-III from 5-aminolevulinate
Step 1 of 4: porphobilinogen synthase (EC 4.2.1.24). Genes: hemB (GY169_18335, A0A248KJH8)
  2 5-aminolevulinate = porphobilinogen + 2 H2O + H(+) [RHEA:24064]
Step 2 of 4: hydroxymethylbilane synthase (EC 2.5.1.61). Genes: hemC (GY169_22530, A0A6G9RRS4)
  4 porphobilinogen + H2O = hydroxymethylbilane + 4 NH4(+) [RHEA:13185]
Step 3 of 4: uroporphyrinogen-III synthase (EC 4.2.1.75). Genes: hemD (GY169_22535, A0A6G9RTY7)
  hydroxymethylbilane = uroporphyrinogen III + H2O [RHEA:18965]
Step 4 of 4: uroporphyrinogen decarboxylase (EC 4.1.1.37). Genes: hemE (GY169_22185, A0A6G9RSS2)
  uroporphyrinogen III + 4 H(+) = coproporphyrinogen III + 4 CO2 [RHEA:19865]

Sub-pathway: protoporphyrinogen-IX from coproporphyrinogen-III (AdoMet route)
Step 1 of 1: coproporphyrinogen dehydrogenase (EC 1.3.98.3). Genes: hemN (GY169_23245, A0A6G9RRS5)
  coproporphyrinogen III + 2 S-adenosyl-L-methionine = protoporphyrinogen IX + 2 5'-deoxyadenosine + 2 L-methionine + 2 CO2 [RHEA:15425]

Sub-pathway: protoporphyrinogen-IX from coproporphyrinogen-III (O2 route)
Step 1 of 1: coproporphyrinogen oxidase (EC 1.3.3.3). Genes: hemF (GY169_06445, A0A6G9RHP3)
  coproporphyrinogen III + O2 + 2 H(+) = protoporphyrinogen IX + 2 CO2 + 2 H2O [RHEA:18257]

Sub-pathway: protoporphyrin-IX from protoporphyrinogen-IX
Step 1 of 1: protoporphyrinogen IX dehydrogenase (quinone) (EC 1.3.5.3). Genes: hemG (GY169_22325, A0A6G9RTU7)
  protoporphyrinogen IX + 3 a ubiquinone = protoporphyrin IX + 3 a ubiquinol [RHEA:63936]
  protoporphyrinogen IX + 3 a quinone = protoporphyrin IX + 3 a quinol [RHEA:65032]
  protoporphyrinogen IX + 3 a menaquinone = protoporphyrin IX + 3 a menaquinol [RHEA:27409]
